Adenosylcobalamin biosynthesis in Thermosinus carboxydivorans Nor1

Class: Cofactor biosynthesis. Proteins placed by automatic annotation (unreviewed entries).

Sub-pathway: cob(II)yrinate a,c-diamide from sirohydrochlorin (anaerobic route)
Step 6 of 10: cobalt-precorrin-5B (C(1))-methyltransferase (EC 2.1.1.195). Genes: cbiD (TcarDRAFT_1519, A1HPX8)
  Co-precorrin-5B + S-adenosyl-L-methionine = Co-precorrin-6A + S-adenosyl-L-homocysteine [RHEA:26285]
Step 10 of 10: cobyrinate a,c-diamide synthase (glutamine-hydrolyzing) (EC 6.3.5.11). Genes: cbiA (TcarDRAFT_1508, A1HPW7), cbiA (TcarDRAFT_1536, A1HPZ5)
  cob(II)yrinate + 2 L-glutamine + 2 ATP + 2 H2O = cob(II)yrinate a,c diamide + 2 L-glutamate + 2 ADP + 2 phosphate + 2 H(+) [RHEA:26289]

Sub-pathway: adenosylcobalamin from cob(II)yrinate a,c-diamide
Step 2 of 7: corrinoid adenosyltransferase (EC 2.5.1.17). Genes: TcarDRAFT_2202 (A1HNA4)
  2 cob(II)yrinate a,c diamide + reduced [electron-transfer flavoprotein] + 2 ATP = 2 adenosylcob(III)yrinate a,c-diamide + 2 triphosphate + oxidized [electron-transfer flavoprotein] + 3 H(+) [RHEA:11528]
  2 cob(II)alamin + reduced [electron-transfer flavoprotein] + 2 ATP = 2 adenosylcob(III)alamin + 2 triphosphate + oxidized [electron-transfer flavoprotein] + 3 H(+) [RHEA:28671]
Step 5 of 7: adenosylcobinamide-phosphate guanylyltransferase (EC 2.7.7.62); adenosylcobinamide kinase (EC 2.7.1.156). Genes: TcarDRAFT_1507 (A1HPW6)
  adenosylcob(III)inamide phosphate + GTP + H(+) = adenosylcob(III)inamide-GDP + diphosphate [RHEA:22712]
  adenosylcob(III)inamide + GTP = adenosylcob(III)inamide phosphate + GDP + H(+) [RHEA:15765]
  adenosylcob(III)inamide + ATP = adenosylcob(III)inamide phosphate + ADP + H(+) [RHEA:15769]
Step 7 of 7: adenosylcobinamide-GDP ribazoletransferase (EC 2.7.8.26). Genes: cobS (TcarDRAFT_1503, A1HPW2)
  alpha-ribazole 5'-phosphate + adenosylcob(III)inamide-GDP = adenosylcob(III)alamin 5'-phosphate + GMP + H(+) [RHEA:23560]
  alpha-ribazole + adenosylcob(III)inamide-GDP = adenosylcob(III)alamin + GMP + H(+) [RHEA:16049]

Not placed at a step:
Member: threonine-phosphate decarboxylase (EC 4.1.1.81). Genes: TcarDRAFT_1500 (A1HPV9)
  O-phospho-L-threonine + H(+) = (R)-1-aminopropan-2-yl phosphate + CO2 [RHEA:11492]
Other members. Genes: cobD (TcarDRAFT_1505, A1HPW4), cobQ (TcarDRAFT_1506, A1HPW5), TcarDRAFT_1510 (A1HPW9), TcarDRAFT_1512 (A1HPX1), TcarDRAFT_1513 (A1HPX2), TcarDRAFT_1515 (A1HPX4), TcarDRAFT_1516 (A1HPX5), TcarDRAFT_1517 (A1HPX6), TcarDRAFT_1518 (A1HPX7), cbiN (TcarDRAFT_2745, A1HUI6), cbiM (TcarDRAFT_2746, A1HUI7)
